MapMan bin: Coenzyme metabolism > iron-sulfur cluster assembly machinery > cytosolic CIA system > assembly phase > electron donor complex
Species: Oryza brachyantha
Database: MapMan bin assignment (PLAZA 5.0)
Identifier: 7.11.3.1.1
Parent bin: Coenzyme metabolism > iron-sulfur cluster assembly machinery > cytosolic CIA system > assembly phase
Child terms with annotated genes: Coenzyme metabolism > iron-sulfur cluster assembly machinery > cytosolic CIA system > assembly phase > electron donor complex > component DRE2 (1); Coenzyme metabolism > iron-sulfur cluster assembly machinery > cytosolic CIA system > assembly phase > electron donor complex > component TAH18 (1)

Coenzyme metabolism > iron-sulfur cluster assembly machinery > cytosolic CIA system > assembly phase > electron donor complex > component DRE2 (1):
LOC102702559

Coenzyme metabolism > iron-sulfur cluster assembly machinery > cytosolic CIA system > assembly phase > electron donor complex > component TAH18 (1):
- LOC102716239 (NADPH-dependent diflavin oxidoreductase 1)
